Organism: Mus musculus (translated from human by orthology)
Modification: phosphorylation
Evidence: text mining, prediction, high-throughput screens or automatic expansion of pathway diagrams; not curated as such by hand; the effect may be indirect

Proteins and sites reported downstream:
1. Stat1: Tyr701 [Sparser; PMID 22306001]; Ser727 [RLIMS-P; PMID 22435755]
2. Stat2: Tyr689 [Sparser; PMID 22306001]

Upstream protein: Ifnab